One subsystem of Gut microbiome atlas model msp_0323, a genome-scale metabolic model of unclassified Clostridiales (metagenomic species pangenome msp_0323): 5 reactions.
The model file names no subsystems; reactions are grouped by the subsystem or pathway that their identifiers have in BiGG, VMH, KEGG or MetaCyc, so a group may be only a fragment of its pathway.

reaction | equation | compartment | EC | gene rule | PMID
3'-Phospho-5'-adenylyl sulfate 3'(2')-phosphohydrolase | H2O + 3-phosphoadenylylsulfate -> Phosphate + H+ + APS | cytosol | 3.1.3.7 | - | -
AMP,sulfite:(FAD) oxidoreductase | APS + FADH2 -> FAD + AMP + Sulfite | cytosol | 1.8.99.2 | - | -
hydrogen-sulfide:NADP+ oxidoreductase | 3 NADPH + 4 H+ + Sulfite -> 3 H2O + 3 NADP + H2S | cytosol | 1.8.1.2, 1.8.2.2 | - | -
Sulfur:oxygen oxidoreductase | H2O + O2 + S -> H+ + Sulfite | cytosol | 1.13.11.18 | - | -
alkanesulfonate, reduced-FMN:oxygen oxidoreductase | O2 + FMNH2 + Alkanesulfonate -> H2O + FMN + Sulfite + RCHO | cytosol | 1.14.14.5 | - | -

Subsystem: Sulfur metabolism